Glycerophospholipid metabolism in Naumovozyma castellii (part 2 of 5)
Subsystem of Naumovozyma_castellii (Yeast-Species-GEMs, models), a genome-scale metabolic model of Naumovozyma castellii. It holds 571 reactions and 40 genes.

- H+ + acylglycerone phosphate (16:0) + NADPH -> 1-acyl-sn-glycerol 3-phosphate (16:0) + NADP(+) in the lipid particle. acyl dhap reductase (16:0), lipid particle (EC 1.1.1.101), encoded by G0V9W8_NAUCC.
- dihydroxyacetone phosphate + palmitoleoyl-CoA(4-) -> CoA + acylglycerone phosphate (16:1) in the lipid particle. dihydroxyacetone phosphate acyltransferase (16:1), lipid particle (EC 2.3.1.15, 2.3.1.42), encoded by G0VA35_NAUCC or G0VDG7_NAUCC.
- H+ + acylglycerone phosphate (16:1) + NADPH -> 1-acyl-sn-glycerol 3-phosphate (16:1) + NADP(+) in the lipid particle. acyl dhap reductase (16:1), lipid particle (EC 1.1.1.101), encoded by G0V9W8_NAUCC.
- dihydroxyacetone phosphate + stearoyl-CoA -> CoA + acylglycerone phosphate (18:0) in the lipid particle. dihydroxyacetone phosphate acyltransferase (18:0), lipid particle (EC 2.3.1.15, 2.3.1.42), encoded by G0VA35_NAUCC or G0VDG7_NAUCC.
- H+ + acylglycerone phosphate (18:0) + NADPH -> 1-acyl-sn-glycerol 3-phosphate (18:0) + NADP(+) in the lipid particle. acyl dhap reductase (18:0), lipid particle (EC 1.1.1.101), encoded by G0V9W8_NAUCC.
- dihydroxyacetone phosphate + oleoyl-CoA -> CoA + acylglycerone phosphate (18:1) in the lipid particle. dihydroxyacetone phosphate acyltransferase (18:1), lipid particle (EC 2.3.1.15, 2.3.1.42), encoded by G0VA35_NAUCC or G0VDG7_NAUCC.
- H+ + acylglycerone phosphate (18:1) + NADPH -> 1-acyl-sn-glycerol 3-phosphate (18:1) + NADP(+) in the lipid particle. acyl dhap reductase (18:1), lipid particle (EC 1.1.1.101), encoded by G0V9W8_NAUCC.
- phosphatidate (1-16:0, 2-16:1) + CTP + H+ <-> diphosphate + CDP-diacylglycerol (1-16:0, 2-16:1) in the mitochondrial membrane. CDP-diacylglycerol synthase (1-16:0, 2-16:1), mitochondrial membrane (EC 2.7.7.41), encoded by G0V7Z0_NAUCC.
- CDP-diacylglycerol (1-16:0, 2-16:1) + glycerol 3-phosphate -> H+ + CMP + 3-(3-sn-phosphatidyl)-sn-glycerol 1-phosphate (1-16:0, 2-16:1) in the mitochondrial membrane. phosphatidylglycerolphosphate synthase (1-16:0, 2-16:1), mitochondrial membrane (EC 2.7.8.5), encoded by G0VDC7_NAUCC.
- 3-(3-sn-phosphatidyl)-sn-glycerol 1-phosphate (1-16:0, 2-16:1) + H2O -> phosphatidylglycerol (1-16:0, 2-16:1) + phosphate in the mitochondrial membrane. PGP phosphatase (1-16:0, 2-16:1), mitochondrial membrane (EC 3.1.3.27), encoded by G0VJ25_NAUCC.
- CDP-diacylglycerol (1-16:0, 2-16:1) + phosphatidylglycerol (1-16:0, 2-16:1) -> H+ + CMP + cardiolipin (1-16:0, 2-16:1, 3-16:0, 4-16:1) in the mitochondrial membrane. CL synthase (1-16:0, 2-16:1, 3-16:0, 4-16:1), mitochondrial membrane (EC 2.7.8.41), encoded by G0VG29_NAUCC.
- H2O + cardiolipin (1-16:0, 2-16:1, 3-16:0, 4-16:1) -> H+ + monolysocardiolipin (2-16:1, 3-16:0, 4-16:1) + palmitate in the mitochondrial membrane. CL (1-16:0, 2-16:1, 3-16:0, 4-16:1) phospholipase (1-position), mitochondrial membrane (EC 3.5.1.-), encoded by G0VF91_NAUCC.
- monolysocardiolipin (2-16:1, 3-16:0, 4-16:1) + phosphatidylcholine (1-16:0, 2-16:1) <-> cardiolipin (1-16:1, 2-16:1, 3-16:0, 4-16:1) + 1-acylglycerophosphocholine (16:0) in the mitochondrial membrane. MLCL (2-16:1, 3-16:0, 4-16:1):PC (1-16:0, 2-16:1) acyltransferase, mitochondrial membrane (EC 2.3.1.23), encoded by G0VH57_NAUCC.
- H2O + cardiolipin (1-16:1, 2-16:1, 3-16:0, 4-16:1) -> H+ + palmitate + monolysocardiolipin (1-16:1, 2-16:1, 4-16:1) in the mitochondrial membrane. CL (1-16:1, 2-16:1, 3-16:0, 4-16:1) phospholipase (3-position), mitochondrial membrane (EC 3.5.1.-), encoded by G0VF91_NAUCC.
- monolysocardiolipin (1-16:1, 2-16:1, 4-16:1) + phosphatidylcholine (1-16:0, 2-16:1) <-> cardiolipin (1-16:1, 2-16:1, 3-16:1, 4-16:1) + 1-acylglycerophosphocholine (16:0) in the mitochondrial membrane. MLCL (1-16:1, 2-16:1, 4-16:1):PC (1-16:0, 2-16:1) acyltransferase, mitochondrial membrane (EC 2.3.1.23), encoded by G0VH57_NAUCC.
- monolysocardiolipin (2-16:1, 3-16:1, 4-16:1) + phosphatidylcholine (1-16:0, 2-16:1) <-> cardiolipin (1-16:1, 2-16:1, 3-16:1, 4-16:1) + 1-acylglycerophosphocholine (16:0) in the mitochondrial membrane. MLCL (2-16:1, 3-16:1, 4-16:1):PC (1-16:0, 2-16:1) acyltransferase, mitochondrial membrane (EC 2.3.1.23), encoded by G0VH57_NAUCC.
- monolysocardiolipin (2-16:1, 3-16:1, 4-16:1) + phosphatidylcholine (1-16:1, 2-16:1) <-> cardiolipin (1-16:1, 2-16:1, 3-16:1, 4-16:1) + 1-acylglycerophosphocholine (16:1) in the mitochondrial membrane. MLCL (2-16:1, 3-16:1, 4-16:1):PC (1-16:1, 2-16:1) acyltransferase, mitochondrial membrane (EC 2.3.1.23), encoded by G0VH57_NAUCC.
- monolysocardiolipin (2-16:1, 3-16:1, 4-16:1) + phosphatidylcholine (1-18:0, 2-16:1) <-> cardiolipin (1-16:1, 2-16:1, 3-16:1, 4-16:1) + 1-acylglycerophosphocholine (18:0) in the mitochondrial membrane. MLCL (2-16:1, 3-16:1, 4-16:1):PC (1-18:0, 2-16:1) acyltransferase, mitochondrial membrane (EC 2.3.1.23), encoded by G0VH57_NAUCC.
- monolysocardiolipin (2-16:1, 3-16:1, 4-16:1) + phosphatidylcholine (1-18:1, 2-16:1) <-> cardiolipin (1-16:1, 2-16:1, 3-16:1, 4-16:1) + 1-acylglycerophosphocholine (18:1) in the mitochondrial membrane. MLCL (2-16:1, 3-16:1, 4-16:1):PC (1-18:1, 2-16:1) acyltransferase, mitochondrial membrane (EC 2.3.1.23), encoded by G0VH57_NAUCC.
- monolysocardiolipin (1-16:1, 2-16:1, 4-16:1) + phosphatidylcholine (1-16:1, 2-16:1) <-> cardiolipin (1-16:1, 2-16:1, 3-16:1, 4-16:1) + 1-acylglycerophosphocholine (16:1) in the mitochondrial membrane. MLCL (1-16:1, 2-16:1, 4-16:1):PC (1-16:1, 2-16:1) acyltransferase, mitochondrial membrane (EC 2.3.1.23), encoded by G0VH57_NAUCC.
- monolysocardiolipin (1-16:1, 2-16:1, 4-16:1) + phosphatidylcholine (1-18:0, 2-16:1) <-> cardiolipin (1-16:1, 2-16:1, 3-16:1, 4-16:1) + 1-acylglycerophosphocholine (18:0) in the mitochondrial membrane. MLCL (1-16:1, 2-16:1, 4-16:1):PC (1-18:0, 2-16:1) acyltransferase, mitochondrial membrane (EC 2.3.1.23), encoded by G0VH57_NAUCC.
- monolysocardiolipin (1-16:1, 2-16:1, 4-16:1) + phosphatidylcholine (1-18:1, 2-16:1) <-> cardiolipin (1-16:1, 2-16:1, 3-16:1, 4-16:1) + 1-acylglycerophosphocholine (18:1) in the mitochondrial membrane. MLCL (1-16:1, 2-16:1, 4-16:1):PC (1-18:1, 2-16:1) acyltransferase, mitochondrial membrane (EC 2.3.1.23), encoded by G0VH57_NAUCC.
- monolysocardiolipin (2-16:1, 3-16:0, 4-16:1) + phosphatidylcholine (1-18:1, 2-16:1) <-> cardiolipin (1-16:1, 2-16:1, 3-16:0, 4-16:1) + 1-acylglycerophosphocholine (18:1) in the mitochondrial membrane. MLCL (2-16:1, 3-16:0, 4-16:1):PC (1-18:1, 2-16:1) acyltransferase, mitochondrial membrane (EC 2.3.1.23), encoded by G0VH57_NAUCC.
- monolysocardiolipin (2-16:1, 3-16:0, 4-16:1) + phosphatidylcholine (1-16:1, 2-16:1) <-> cardiolipin (1-16:1, 2-16:1, 3-16:0, 4-16:1) + 1-acylglycerophosphocholine (16:1) in the mitochondrial membrane. MLCL (2-16:1, 3-16:0, 4-16:1):PC (1-16:1, 2-16:1) acyltransferase, mitochondrial membrane (EC 2.3.1.23), encoded by G0VH57_NAUCC.
- monolysocardiolipin (2-16:1, 3-16:0, 4-16:1) + phosphatidylcholine (1-18:0, 2-16:1) <-> cardiolipin (1-16:1, 2-16:1, 3-16:0, 4-16:1) + 1-acylglycerophosphocholine (18:0) in the mitochondrial membrane. MLCL (2-16:1, 3-16:0, 4-16:1):PC (1-18:0, 2-16:1) acyltransferase, mitochondrial membrane (EC 2.3.1.23), encoded by G0VH57_NAUCC.
- monolysocardiolipin (2-16:1, 3-16:0, 4-16:1) + phosphatidylcholine (1-18:0, 2-18:1) <-> cardiolipin (1-18:1, 2-16:1, 3-16:0, 4-16:1) + 1-acylglycerophosphocholine (18:0) in the mitochondrial membrane. MLCL (2-16:1, 3-16:0, 4-16:1):PC (1-18:0, 2-18:1) acyltransferase, mitochondrial membrane (EC 2.3.1.23), encoded by G0VH57_NAUCC.
- H2O + cardiolipin (1-18:1, 2-16:1, 3-16:0, 4-16:1) -> H+ + palmitate + monolysocardiolipin (1-18:1, 2-16:1, 4-16:1) in the mitochondrial membrane. CL (1-18:1, 2-16:1, 3-16:0, 4-16:1) phospholipase (3-position), mitochondrial membrane (EC 3.5.1.-), encoded by G0VF91_NAUCC.
- monolysocardiolipin (1-18:1, 2-16:1, 4-16:1) + phosphatidylcholine (1-16:0, 2-16:1) <-> cardiolipin (1-18:1, 2-16:1, 3-16:1, 4-16:1) + 1-acylglycerophosphocholine (16:0) in the mitochondrial membrane. MLCL (1-18:1, 2-16:1, 4-16:1):PC (1-16:0, 2-16:1) acyltransferase, mitochondrial membrane (EC 2.3.1.23), encoded by G0VH57_NAUCC.
- monolysocardiolipin (2-16:1, 3-16:1, 4-16:1) + phosphatidylcholine (1-16:0, 2-18:1) <-> cardiolipin (1-18:1, 2-16:1, 3-16:1, 4-16:1) + 1-acylglycerophosphocholine (16:0) in the mitochondrial membrane. MLCL (2-16:1, 3-16:1, 4-16:1):PC (1-16:0, 2-18:1) acyltransferase, mitochondrial membrane (EC 2.3.1.23), encoded by G0VH57_NAUCC.
- monolysocardiolipin (2-16:1, 3-16:1, 4-16:1) + phosphatidylcholine (1-16:1, 2-18:1) <-> cardiolipin (1-18:1, 2-16:1, 3-16:1, 4-16:1) + 1-acylglycerophosphocholine (16:1) in the mitochondrial membrane. MLCL (2-16:1, 3-16:1, 4-16:1):PC (1-16:1, 2-18:1) acyltransferase, mitochondrial membrane (EC 2.3.1.23), encoded by G0VH57_NAUCC.
- monolysocardiolipin (2-16:1, 3-16:1, 4-16:1) + phosphatidylcholine (1-18:0, 2-18:1) <-> cardiolipin (1-18:1, 2-16:1, 3-16:1, 4-16:1) + 1-acylglycerophosphocholine (18:0) in the mitochondrial membrane. MLCL (2-16:1, 3-16:1, 4-16:1):PC (1-18:0, 2-18:1) acyltransferase, mitochondrial membrane (EC 2.3.1.23), encoded by G0VH57_NAUCC.
- monolysocardiolipin (2-16:1, 3-16:1, 4-16:1) + phosphatidylcholine (1-18:1, 2-18:1) <-> cardiolipin (1-18:1, 2-16:1, 3-16:1, 4-16:1) + 1-acylglycerophosphocholine (18:1) in the mitochondrial membrane. MLCL (2-16:1, 3-16:1, 4-16:1):PC (1-18:1, 2-18:1) acyltransferase, mitochondrial membrane (EC 2.3.1.23), encoded by G0VH57_NAUCC.
- monolysocardiolipin (1-18:1, 2-16:1, 4-16:1) + phosphatidylcholine (1-16:1, 2-16:1) <-> cardiolipin (1-18:1, 2-16:1, 3-16:1, 4-16:1) + 1-acylglycerophosphocholine (16:1) in the mitochondrial membrane. MLCL (1-18:1, 2-16:1, 4-16:1):PC (1-16:1, 2-16:1) acyltransferase, mitochondrial membrane (EC 2.3.1.23), encoded by G0VH57_NAUCC.
- monolysocardiolipin (1-18:1, 2-16:1, 4-16:1) + phosphatidylcholine (1-18:0, 2-16:1) <-> cardiolipin (1-18:1, 2-16:1, 3-16:1, 4-16:1) + 1-acylglycerophosphocholine (18:0) in the mitochondrial membrane. MLCL (1-18:1, 2-16:1, 4-16:1):PC (1-18:0, 2-16:1) acyltransferase, mitochondrial membrane (EC 2.3.1.23), encoded by G0VH57_NAUCC.
- monolysocardiolipin (1-18:1, 2-16:1, 4-16:1) + phosphatidylcholine (1-18:1, 2-16:1) <-> cardiolipin (1-18:1, 2-16:1, 3-16:1, 4-16:1) + 1-acylglycerophosphocholine (18:1) in the mitochondrial membrane. MLCL (1-18:1, 2-16:1, 4-16:1):PC (1-18:1, 2-16:1) acyltransferase, mitochondrial membrane (EC 2.3.1.23), encoded by G0VH57_NAUCC.
- monolysocardiolipin (2-16:1, 3-16:0, 4-16:1) + phosphatidylcholine (1-18:1, 2-18:1) <-> cardiolipin (1-18:1, 2-16:1, 3-16:0, 4-16:1) + 1-acylglycerophosphocholine (18:1) in the mitochondrial membrane. MLCL (2-16:1, 3-16:0, 4-16:1):PC (1-18:1, 2-18:1) acyltransferase, mitochondrial membrane (EC 2.3.1.23), encoded by G0VH57_NAUCC.
- monolysocardiolipin (2-16:1, 3-16:0, 4-16:1) + phosphatidylcholine (1-16:0, 2-18:1) <-> cardiolipin (1-18:1, 2-16:1, 3-16:0, 4-16:1) + 1-acylglycerophosphocholine (16:0) in the mitochondrial membrane. MLCL (2-16:1, 3-16:0, 4-16:1):PC (1-16:0, 2-18:1) acyltransferase, mitochondrial membrane (EC 2.3.1.23), encoded by G0VH57_NAUCC.
- monolysocardiolipin (2-16:1, 3-16:0, 4-16:1) + phosphatidylcholine (1-16:1, 2-18:1) <-> cardiolipin (1-18:1, 2-16:1, 3-16:0, 4-16:1) + 1-acylglycerophosphocholine (16:1) in the mitochondrial membrane. MLCL (2-16:1, 3-16:0, 4-16:1):PC (1-16:1, 2-18:1) acyltransferase, mitochondrial membrane (EC 2.3.1.23), encoded by G0VH57_NAUCC.
- monolysocardiolipin (2-16:1, 3-18:0, 4-16:1) + phosphatidylcholine (1-16:1, 2-16:1) <-> cardiolipin (1-16:1, 2-16:1, 3-18:0, 4-16:1) + 1-acylglycerophosphocholine (16:1) in the mitochondrial membrane. MLCL (2-16:1, 3-18:0, 4-16:1):PC (1-16:1, 2-16:1) acyltransferase, mitochondrial membrane (EC 2.3.1.23), encoded by G0VH57_NAUCC.
- H2O + cardiolipin (1-16:1, 2-16:1, 3-18:0, 4-16:1) -> H+ + stearate + monolysocardiolipin (1-16:1, 2-16:1, 4-16:1) in the mitochondrial membrane. CL (1-16:1, 2-16:1, 3-18:0, 4-16:1) phospholipase (3-position), mitochondrial membrane (EC 3.5.1.-), encoded by G0VF91_NAUCC.
- monolysocardiolipin (1-16:1, 2-16:1, 4-16:1) + phosphatidylcholine (1-16:0, 2-18:1) <-> cardiolipin (1-16:1, 2-16:1, 3-18:1, 4-16:1) + 1-acylglycerophosphocholine (16:0) in the mitochondrial membrane. MLCL (1-16:1, 2-16:1, 4-16:1):PC (1-16:0, 2-18:1) acyltransferase, mitochondrial membrane (EC 2.3.1.23), encoded by G0VH57_NAUCC.
- monolysocardiolipin (2-16:1, 3-18:1, 4-16:1) + phosphatidylcholine (1-16:0, 2-16:1) <-> cardiolipin (1-16:1, 2-16:1, 3-18:1, 4-16:1) + 1-acylglycerophosphocholine (16:0) in the mitochondrial membrane. MLCL (2-16:1, 3-18:1, 4-16:1):PC (1-16:0, 2-16:1) acyltransferase, mitochondrial membrane (EC 2.3.1.23), encoded by G0VH57_NAUCC.
- monolysocardiolipin (2-16:1, 3-18:1, 4-16:1) + phosphatidylcholine (1-16:1, 2-16:1) <-> cardiolipin (1-16:1, 2-16:1, 3-18:1, 4-16:1) + 1-acylglycerophosphocholine (16:1) in the mitochondrial membrane. MLCL (2-16:1, 3-18:1, 4-16:1):PC (1-16:1, 2-16:1) acyltransferase, mitochondrial membrane (EC 2.3.1.23), encoded by G0VH57_NAUCC.
- monolysocardiolipin (2-16:1, 3-18:1, 4-16:1) + phosphatidylcholine (1-18:0, 2-16:1) <-> cardiolipin (1-16:1, 2-16:1, 3-18:1, 4-16:1) + 1-acylglycerophosphocholine (18:0) in the mitochondrial membrane. MLCL (2-16:1, 3-18:1, 4-16:1):PC (1-18:0, 2-16:1) acyltransferase, mitochondrial membrane (EC 2.3.1.23), encoded by G0VH57_NAUCC.
- monolysocardiolipin (2-16:1, 3-18:1, 4-16:1) + phosphatidylcholine (1-18:1, 2-16:1) <-> cardiolipin (1-16:1, 2-16:1, 3-18:1, 4-16:1) + 1-acylglycerophosphocholine (18:1) in the mitochondrial membrane. MLCL (2-16:1, 3-18:1, 4-16:1):PC (1-18:1, 2-16:1) acyltransferase, mitochondrial membrane (EC 2.3.1.23), encoded by G0VH57_NAUCC.
- monolysocardiolipin (1-16:1, 2-16:1, 4-16:1) + phosphatidylcholine (1-16:1, 2-18:1) <-> cardiolipin (1-16:1, 2-16:1, 3-18:1, 4-16:1) + 1-acylglycerophosphocholine (16:1) in the mitochondrial membrane. MLCL (1-16:1, 2-16:1, 4-16:1):PC (1-16:1, 2-18:1) acyltransferase, mitochondrial membrane (EC 2.3.1.23), encoded by G0VH57_NAUCC.
- monolysocardiolipin (1-16:1, 2-16:1, 4-16:1) + phosphatidylcholine (1-18:0, 2-18:1) <-> cardiolipin (1-16:1, 2-16:1, 3-18:1, 4-16:1) + 1-acylglycerophosphocholine (18:0) in the mitochondrial membrane. MLCL (1-16:1, 2-16:1, 4-16:1):PC (1-18:0, 2-18:1) acyltransferase, mitochondrial membrane (EC 2.3.1.23), encoded by G0VH57_NAUCC.
- monolysocardiolipin (1-16:1, 2-16:1, 4-16:1) + phosphatidylcholine (1-18:1, 2-18:1) <-> cardiolipin (1-16:1, 2-16:1, 3-18:1, 4-16:1) + 1-acylglycerophosphocholine (18:1) in the mitochondrial membrane. MLCL (1-16:1, 2-16:1, 4-16:1):PC (1-18:1, 2-18:1) acyltransferase, mitochondrial membrane (EC 2.3.1.23), encoded by G0VH57_NAUCC.
- monolysocardiolipin (2-16:1, 3-18:0, 4-16:1) + phosphatidylcholine (1-18:1, 2-16:1) <-> cardiolipin (1-16:1, 2-16:1, 3-18:0, 4-16:1) + 1-acylglycerophosphocholine (18:1) in the mitochondrial membrane. MLCL (2-16:1, 3-18:0, 4-16:1):PC (1-18:1, 2-16:1) acyltransferase, mitochondrial membrane (EC 2.3.1.23), encoded by G0VH57_NAUCC.
- monolysocardiolipin (2-16:1, 3-18:0, 4-16:1) + phosphatidylcholine (1-16:0, 2-16:1) <-> cardiolipin (1-16:1, 2-16:1, 3-18:0, 4-16:1) + 1-acylglycerophosphocholine (16:0) in the mitochondrial membrane. MLCL (2-16:1, 3-18:0, 4-16:1):PC (1-16:0, 2-16:1) acyltransferase, mitochondrial membrane (EC 2.3.1.23), encoded by G0VH57_NAUCC.
- monolysocardiolipin (2-16:1, 3-18:0, 4-16:1) + phosphatidylcholine (1-18:0, 2-16:1) <-> cardiolipin (1-16:1, 2-16:1, 3-18:0, 4-16:1) + 1-acylglycerophosphocholine (18:0) in the mitochondrial membrane. MLCL (2-16:1, 3-18:0, 4-16:1):PC (1-18:0, 2-16:1) acyltransferase, mitochondrial membrane (EC 2.3.1.23), encoded by G0VH57_NAUCC.
- monolysocardiolipin (2-16:1, 3-18:0, 4-16:1) + phosphatidylcholine (1-18:0, 2-18:1) <-> cardiolipin (1-18:1, 2-16:1, 3-18:0, 4-16:1) + 1-acylglycerophosphocholine (18:0) in the mitochondrial membrane. MLCL (2-16:1, 3-18:0, 4-16:1):PC (1-18:0, 2-18:1) acyltransferase, mitochondrial membrane (EC 2.3.1.23), encoded by G0VH57_NAUCC.
- H2O + cardiolipin (1-18:1, 2-16:1, 3-18:0, 4-16:1) -> H+ + stearate + monolysocardiolipin (1-18:1, 2-16:1, 4-16:1) in the mitochondrial membrane. CL (1-18:1, 2-16:1, 3-18:0, 4-16:1) phospholipase (3-position), mitochondrial membrane (EC 3.5.1.-), encoded by G0VF91_NAUCC.
- monolysocardiolipin (1-18:1, 2-16:1, 4-16:1) + phosphatidylcholine (1-16:0, 2-18:1) <-> cardiolipin (1-18:1, 2-16:1, 3-18:1, 4-16:1) + 1-acylglycerophosphocholine (16:0) in the mitochondrial membrane. MLCL (1-18:1, 2-16:1, 4-16:1):PC (1-16:0, 2-18:1) acyltransferase, mitochondrial membrane (EC 2.3.1.23), encoded by G0VH57_NAUCC.
- monolysocardiolipin (2-16:1, 3-18:1, 4-16:1) + phosphatidylcholine (1-16:0, 2-18:1) <-> cardiolipin (1-18:1, 2-16:1, 3-18:1, 4-16:1) + 1-acylglycerophosphocholine (16:0) in the mitochondrial membrane. MLCL (2-16:1, 3-18:1, 4-16:1):PC (1-16:0, 2-18:1) acyltransferase, mitochondrial membrane (EC 2.3.1.23), encoded by G0VH57_NAUCC.
- monolysocardiolipin (2-16:1, 3-18:1, 4-16:1) + phosphatidylcholine (1-16:1, 2-18:1) <-> cardiolipin (1-18:1, 2-16:1, 3-18:1, 4-16:1) + 1-acylglycerophosphocholine (16:1) in the mitochondrial membrane. MLCL (2-16:1, 3-18:1, 4-16:1):PC (1-16:1, 2-18:1) acyltransferase, mitochondrial membrane (EC 2.3.1.23), encoded by G0VH57_NAUCC.
- monolysocardiolipin (2-16:1, 3-18:1, 4-16:1) + phosphatidylcholine (1-18:0, 2-18:1) <-> cardiolipin (1-18:1, 2-16:1, 3-18:1, 4-16:1) + 1-acylglycerophosphocholine (18:0) in the mitochondrial membrane. MLCL (2-16:1, 3-18:1, 4-16:1):PC (1-18:0, 2-18:1) acyltransferase, mitochondrial membrane (EC 2.3.1.23), encoded by G0VH57_NAUCC.
- monolysocardiolipin (2-16:1, 3-18:1, 4-16:1) + phosphatidylcholine (1-18:1, 2-18:1) <-> cardiolipin (1-18:1, 2-16:1, 3-18:1, 4-16:1) + 1-acylglycerophosphocholine (18:1) in the mitochondrial membrane. MLCL (2-16:1, 3-18:1, 4-16:1):PC (1-18:1, 2-18:1) acyltransferase, mitochondrial membrane (EC 2.3.1.23), encoded by G0VH57_NAUCC.
- monolysocardiolipin (1-18:1, 2-16:1, 4-16:1) + phosphatidylcholine (1-16:1, 2-18:1) <-> cardiolipin (1-18:1, 2-16:1, 3-18:1, 4-16:1) + 1-acylglycerophosphocholine (16:1) in the mitochondrial membrane. MLCL (1-18:1, 2-16:1, 4-16:1):PC (1-16:1, 2-18:1) acyltransferase, mitochondrial membrane (EC 2.3.1.23), encoded by G0VH57_NAUCC.
- monolysocardiolipin (1-18:1, 2-16:1, 4-16:1) + phosphatidylcholine (1-18:0, 2-18:1) <-> cardiolipin (1-18:1, 2-16:1, 3-18:1, 4-16:1) + 1-acylglycerophosphocholine (18:0) in the mitochondrial membrane. MLCL (1-18:1, 2-16:1, 4-16:1):PC (1-18:0, 2-18:1) acyltransferase, mitochondrial membrane (EC 2.3.1.23), encoded by G0VH57_NAUCC.
- monolysocardiolipin (1-18:1, 2-16:1, 4-16:1) + phosphatidylcholine (1-18:1, 2-18:1) <-> cardiolipin (1-18:1, 2-16:1, 3-18:1, 4-16:1) + 1-acylglycerophosphocholine (18:1) in the mitochondrial membrane. MLCL (1-18:1, 2-16:1, 4-16:1):PC (1-18:1, 2-18:1) acyltransferase, mitochondrial membrane (EC 2.3.1.23), encoded by G0VH57_NAUCC.
- monolysocardiolipin (2-16:1, 3-18:0, 4-16:1) + phosphatidylcholine (1-18:1, 2-18:1) <-> cardiolipin (1-18:1, 2-16:1, 3-18:0, 4-16:1) + 1-acylglycerophosphocholine (18:1) in the mitochondrial membrane. MLCL (2-16:1, 3-18:0, 4-16:1):PC (1-18:1, 2-18:1) acyltransferase, mitochondrial membrane (EC 2.3.1.23), encoded by G0VH57_NAUCC.
- monolysocardiolipin (2-16:1, 3-18:0, 4-16:1) + phosphatidylcholine (1-16:0, 2-18:1) <-> cardiolipin (1-18:1, 2-16:1, 3-18:0, 4-16:1) + 1-acylglycerophosphocholine (16:0) in the mitochondrial membrane. MLCL (2-16:1, 3-18:0, 4-16:1):PC (1-16:0, 2-18:1) acyltransferase, mitochondrial membrane (EC 2.3.1.23), encoded by G0VH57_NAUCC.
- monolysocardiolipin (2-16:1, 3-18:0, 4-16:1) + phosphatidylcholine (1-16:1, 2-18:1) <-> cardiolipin (1-18:1, 2-16:1, 3-18:0, 4-16:1) + 1-acylglycerophosphocholine (16:1) in the mitochondrial membrane. MLCL (2-16:1, 3-18:0, 4-16:1):PC (1-16:1, 2-18:1) acyltransferase, mitochondrial membrane (EC 2.3.1.23), encoded by G0VH57_NAUCC.
- monolysocardiolipin (2-16:1, 3-16:0, 4-18:1) + phosphatidylcholine (1-16:1, 2-16:1) <-> cardiolipin (1-16:1, 2-16:1, 3-16:0, 4-18:1) + 1-acylglycerophosphocholine (16:1) in the mitochondrial membrane. MLCL (2-16:1, 3-16:0, 4-18:1):PC (1-16:1, 2-16:1) acyltransferase, mitochondrial membrane (EC 2.3.1.23), encoded by G0VH57_NAUCC.
- H2O + cardiolipin (1-16:1, 2-16:1, 3-16:0, 4-18:1) -> H+ + palmitate + monolysocardiolipin (1-16:1, 2-16:1, 4-18:1) in the mitochondrial membrane. CL (1-16:1, 2-16:1, 3-16:0, 4-18:1) phospholipase (3-position), mitochondrial membrane (EC 3.5.1.-), encoded by G0VF91_NAUCC.
- monolysocardiolipin (1-16:1, 2-16:1, 4-18:1) + phosphatidylcholine (1-16:0, 2-16:1) <-> cardiolipin (1-16:1, 2-16:1, 3-16:1, 4-18:1) + 1-acylglycerophosphocholine (16:0) in the mitochondrial membrane. MLCL (1-16:1, 2-16:1, 4-18:1):PC (1-16:0, 2-16:1) acyltransferase, mitochondrial membrane (EC 2.3.1.23), encoded by G0VH57_NAUCC.
- monolysocardiolipin (2-16:1, 3-16:1, 4-18:1) + phosphatidylcholine (1-16:0, 2-16:1) <-> cardiolipin (1-16:1, 2-16:1, 3-16:1, 4-18:1) + 1-acylglycerophosphocholine (16:0) in the mitochondrial membrane. MLCL (2-16:1, 3-16:1, 4-18:1):PC (1-16:0, 2-16:1) acyltransferase, mitochondrial membrane (EC 2.3.1.23), encoded by G0VH57_NAUCC.
- monolysocardiolipin (2-16:1, 3-16:1, 4-18:1) + phosphatidylcholine (1-16:1, 2-16:1) <-> cardiolipin (1-16:1, 2-16:1, 3-16:1, 4-18:1) + 1-acylglycerophosphocholine (16:1) in the mitochondrial membrane. MLCL (2-16:1, 3-16:1, 4-18:1):PC (1-16:1, 2-16:1) acyltransferase, mitochondrial membrane (EC 2.3.1.23), encoded by G0VH57_NAUCC.
- monolysocardiolipin (2-16:1, 3-16:1, 4-18:1) + phosphatidylcholine (1-18:0, 2-16:1) <-> cardiolipin (1-16:1, 2-16:1, 3-16:1, 4-18:1) + 1-acylglycerophosphocholine (18:0) in the mitochondrial membrane. MLCL (2-16:1, 3-16:1, 4-18:1):PC (1-18:0, 2-16:1) acyltransferase, mitochondrial membrane (EC 2.3.1.23), encoded by G0VH57_NAUCC.
- monolysocardiolipin (2-16:1, 3-16:1, 4-18:1) + phosphatidylcholine (1-18:1, 2-16:1) <-> cardiolipin (1-16:1, 2-16:1, 3-16:1, 4-18:1) + 1-acylglycerophosphocholine (18:1) in the mitochondrial membrane. MLCL (2-16:1, 3-16:1, 4-18:1):PC (1-18:1, 2-16:1) acyltransferase, mitochondrial membrane (EC 2.3.1.23), encoded by G0VH57_NAUCC.
- monolysocardiolipin (1-16:1, 2-16:1, 4-18:1) + phosphatidylcholine (1-16:1, 2-16:1) <-> cardiolipin (1-16:1, 2-16:1, 3-16:1, 4-18:1) + 1-acylglycerophosphocholine (16:1) in the mitochondrial membrane. MLCL (1-16:1, 2-16:1, 4-18:1):PC (1-16:1, 2-16:1) acyltransferase, mitochondrial membrane (EC 2.3.1.23), encoded by G0VH57_NAUCC.
- monolysocardiolipin (1-16:1, 2-16:1, 4-18:1) + phosphatidylcholine (1-18:0, 2-16:1) <-> cardiolipin (1-16:1, 2-16:1, 3-16:1, 4-18:1) + 1-acylglycerophosphocholine (18:0) in the mitochondrial membrane. MLCL (1-16:1, 2-16:1, 4-18:1):PC (1-18:0, 2-16:1) acyltransferase, mitochondrial membrane (EC 2.3.1.23), encoded by G0VH57_NAUCC.
- monolysocardiolipin (1-16:1, 2-16:1, 4-18:1) + phosphatidylcholine (1-18:1, 2-16:1) <-> cardiolipin (1-16:1, 2-16:1, 3-16:1, 4-18:1) + 1-acylglycerophosphocholine (18:1) in the mitochondrial membrane. MLCL (1-16:1, 2-16:1, 4-18:1):PC (1-18:1, 2-16:1) acyltransferase, mitochondrial membrane (EC 2.3.1.23), encoded by G0VH57_NAUCC.
- monolysocardiolipin (2-16:1, 3-16:0, 4-18:1) + phosphatidylcholine (1-18:1, 2-16:1) <-> cardiolipin (1-16:1, 2-16:1, 3-16:0, 4-18:1) + 1-acylglycerophosphocholine (18:1) in the mitochondrial membrane. MLCL (2-16:1, 3-16:0, 4-18:1):PC (1-18:1, 2-16:1) acyltransferase, mitochondrial membrane (EC 2.3.1.23), encoded by G0VH57_NAUCC.
- monolysocardiolipin (2-16:1, 3-16:0, 4-18:1) + phosphatidylcholine (1-16:0, 2-16:1) <-> cardiolipin (1-16:1, 2-16:1, 3-16:0, 4-18:1) + 1-acylglycerophosphocholine (16:0) in the mitochondrial membrane. MLCL (2-16:1, 3-16:0, 4-18:1):PC (1-16:0, 2-16:1) acyltransferase, mitochondrial membrane (EC 2.3.1.23), encoded by G0VH57_NAUCC.
- monolysocardiolipin (2-16:1, 3-16:0, 4-18:1) + phosphatidylcholine (1-18:0, 2-16:1) <-> cardiolipin (1-16:1, 2-16:1, 3-16:0, 4-18:1) + 1-acylglycerophosphocholine (18:0) in the mitochondrial membrane. MLCL (2-16:1, 3-16:0, 4-18:1):PC (1-18:0, 2-16:1) acyltransferase, mitochondrial membrane (EC 2.3.1.23), encoded by G0VH57_NAUCC.
- monolysocardiolipin (2-16:1, 3-16:0, 4-18:1) + phosphatidylcholine (1-18:0, 2-18:1) <-> cardiolipin (1-18:1, 2-16:1, 3-16:0, 4-18:1) + 1-acylglycerophosphocholine (18:0) in the mitochondrial membrane. MLCL (2-16:1, 3-16:0, 4-18:1):PC (1-18:0, 2-18:1) acyltransferase, mitochondrial membrane (EC 2.3.1.23), encoded by G0VH57_NAUCC.
- H2O + cardiolipin (1-18:1, 2-16:1, 3-16:0, 4-18:1) -> H+ + palmitate + monolysocardiolipin (1-18:1, 2-16:1, 4-18:1) in the mitochondrial membrane. CL (1-18:1, 2-16:1, 3-16:0, 4-18:1) phospholipase (3-position), mitochondrial membrane (EC 3.5.1.-), encoded by G0VF91_NAUCC.
- monolysocardiolipin (1-18:1, 2-16:1, 4-18:1) + phosphatidylcholine (1-16:0, 2-16:1) <-> cardiolipin (1-18:1, 2-16:1, 3-16:1, 4-18:1) + 1-acylglycerophosphocholine (16:0) in the mitochondrial membrane. MLCL (1-18:1, 2-16:1, 4-18:1):PC (1-16:0, 2-16:1) acyltransferase, mitochondrial membrane (EC 2.3.1.23), encoded by G0VH57_NAUCC.
- monolysocardiolipin (2-16:1, 3-16:1, 4-18:1) + phosphatidylcholine (1-16:0, 2-18:1) <-> cardiolipin (1-18:1, 2-16:1, 3-16:1, 4-18:1) + 1-acylglycerophosphocholine (16:0) in the mitochondrial membrane. MLCL (2-16:1, 3-16:1, 4-18:1):PC (1-16:0, 2-18:1) acyltransferase, mitochondrial membrane (EC 2.3.1.23), encoded by G0VH57_NAUCC.
- monolysocardiolipin (2-16:1, 3-16:1, 4-18:1) + phosphatidylcholine (1-16:1, 2-18:1) <-> cardiolipin (1-18:1, 2-16:1, 3-16:1, 4-18:1) + 1-acylglycerophosphocholine (16:1) in the mitochondrial membrane. MLCL (2-16:1, 3-16:1, 4-18:1):PC (1-16:1, 2-18:1) acyltransferase, mitochondrial membrane (EC 2.3.1.23), encoded by G0VH57_NAUCC.
- monolysocardiolipin (2-16:1, 3-16:1, 4-18:1) + phosphatidylcholine (1-18:0, 2-18:1) <-> cardiolipin (1-18:1, 2-16:1, 3-16:1, 4-18:1) + 1-acylglycerophosphocholine (18:0) in the mitochondrial membrane. MLCL (2-16:1, 3-16:1, 4-18:1):PC (1-18:0, 2-18:1) acyltransferase, mitochondrial membrane (EC 2.3.1.23), encoded by G0VH57_NAUCC.
- monolysocardiolipin (2-16:1, 3-16:1, 4-18:1) + phosphatidylcholine (1-18:1, 2-18:1) <-> cardiolipin (1-18:1, 2-16:1, 3-16:1, 4-18:1) + 1-acylglycerophosphocholine (18:1) in the mitochondrial membrane. MLCL (2-16:1, 3-16:1, 4-18:1):PC (1-18:1, 2-18:1) acyltransferase, mitochondrial membrane (EC 2.3.1.23), encoded by G0VH57_NAUCC.
- monolysocardiolipin (1-18:1, 2-16:1, 4-18:1) + phosphatidylcholine (1-16:1, 2-16:1) <-> cardiolipin (1-18:1, 2-16:1, 3-16:1, 4-18:1) + 1-acylglycerophosphocholine (16:1) in the mitochondrial membrane. MLCL (1-18:1, 2-16:1, 4-18:1):PC (1-16:1, 2-16:1) acyltransferase, mitochondrial membrane (EC 2.3.1.23), encoded by G0VH57_NAUCC.
- monolysocardiolipin (1-18:1, 2-16:1, 4-18:1) + phosphatidylcholine (1-18:0, 2-16:1) <-> cardiolipin (1-18:1, 2-16:1, 3-16:1, 4-18:1) + 1-acylglycerophosphocholine (18:0) in the mitochondrial membrane. MLCL (1-18:1, 2-16:1, 4-18:1):PC (1-18:0, 2-16:1) acyltransferase, mitochondrial membrane (EC 2.3.1.23), encoded by G0VH57_NAUCC.
- monolysocardiolipin (1-18:1, 2-16:1, 4-18:1) + phosphatidylcholine (1-18:1, 2-16:1) <-> cardiolipin (1-18:1, 2-16:1, 3-16:1, 4-18:1) + 1-acylglycerophosphocholine (18:1) in the mitochondrial membrane. MLCL (1-18:1, 2-16:1, 4-18:1):PC (1-18:1, 2-16:1) acyltransferase, mitochondrial membrane (EC 2.3.1.23), encoded by G0VH57_NAUCC.
- monolysocardiolipin (2-16:1, 3-16:0, 4-18:1) + phosphatidylcholine (1-18:1, 2-18:1) <-> cardiolipin (1-18:1, 2-16:1, 3-16:0, 4-18:1) + 1-acylglycerophosphocholine (18:1) in the mitochondrial membrane. MLCL (2-16:1, 3-16:0, 4-18:1):PC (1-18:1, 2-18:1) acyltransferase, mitochondrial membrane (EC 2.3.1.23), encoded by G0VH57_NAUCC.
- monolysocardiolipin (2-16:1, 3-16:0, 4-18:1) + phosphatidylcholine (1-16:0, 2-18:1) <-> cardiolipin (1-18:1, 2-16:1, 3-16:0, 4-18:1) + 1-acylglycerophosphocholine (16:0) in the mitochondrial membrane. MLCL (2-16:1, 3-16:0, 4-18:1):PC (1-16:0, 2-18:1) acyltransferase, mitochondrial membrane (EC 2.3.1.23), encoded by G0VH57_NAUCC.
- monolysocardiolipin (2-16:1, 3-16:0, 4-18:1) + phosphatidylcholine (1-16:1, 2-18:1) <-> cardiolipin (1-18:1, 2-16:1, 3-16:0, 4-18:1) + 1-acylglycerophosphocholine (16:1) in the mitochondrial membrane. MLCL (2-16:1, 3-16:0, 4-18:1):PC (1-16:1, 2-18:1) acyltransferase, mitochondrial membrane (EC 2.3.1.23), encoded by G0VH57_NAUCC.
- monolysocardiolipin (2-18:1, 3-16:0, 4-16:1) + phosphatidylcholine (1-16:1, 2-16:1) <-> cardiolipin (1-16:1, 2-18:1, 3-16:0, 4-16:1) + 1-acylglycerophosphocholine (16:1) in the mitochondrial membrane. MLCL (2-18:1, 3-16:0, 4-16:1):PC (1-16:1, 2-16:1) acyltransferase, mitochondrial membrane (EC 2.3.1.23), encoded by G0VH57_NAUCC.
- H2O + cardiolipin (1-16:1, 2-18:1, 3-16:0, 4-16:1) -> H+ + palmitate + monolysocardiolipin (1-16:1, 2-18:1, 4-16:1) in the mitochondrial membrane. CL (1-16:1, 2-18:1, 3-16:0, 4-16:1) phospholipase (3-position), mitochondrial membrane (EC 3.5.1.-), encoded by G0VF91_NAUCC.
- monolysocardiolipin (1-16:1, 2-18:1, 4-16:1) + phosphatidylcholine (1-16:0, 2-16:1) <-> cardiolipin (1-16:1, 2-18:1, 3-16:1, 4-16:1) + 1-acylglycerophosphocholine (16:0) in the mitochondrial membrane. MLCL (1-16:1, 2-18:1, 4-16:1):PC (1-16:0, 2-16:1) acyltransferase, mitochondrial membrane (EC 2.3.1.23), encoded by G0VH57_NAUCC.
- monolysocardiolipin (2-18:1, 3-16:1, 4-16:1) + phosphatidylcholine (1-16:0, 2-16:1) <-> cardiolipin (1-16:1, 2-18:1, 3-16:1, 4-16:1) + 1-acylglycerophosphocholine (16:0) in the mitochondrial membrane. MLCL (2-18:1, 3-16:1, 4-16:1):PC (1-16:0, 2-16:1) acyltransferase, mitochondrial membrane (EC 2.3.1.23), encoded by G0VH57_NAUCC.
- monolysocardiolipin (2-18:1, 3-16:1, 4-16:1) + phosphatidylcholine (1-16:1, 2-16:1) <-> cardiolipin (1-16:1, 2-18:1, 3-16:1, 4-16:1) + 1-acylglycerophosphocholine (16:1) in the mitochondrial membrane. MLCL (2-18:1, 3-16:1, 4-16:1):PC (1-16:1, 2-16:1) acyltransferase, mitochondrial membrane (EC 2.3.1.23), encoded by G0VH57_NAUCC.
- monolysocardiolipin (2-18:1, 3-16:1, 4-16:1) + phosphatidylcholine (1-18:0, 2-16:1) <-> cardiolipin (1-16:1, 2-18:1, 3-16:1, 4-16:1) + 1-acylglycerophosphocholine (18:0) in the mitochondrial membrane. MLCL (2-18:1, 3-16:1, 4-16:1):PC (1-18:0, 2-16:1) acyltransferase, mitochondrial membrane (EC 2.3.1.23), encoded by G0VH57_NAUCC.
- monolysocardiolipin (2-18:1, 3-16:1, 4-16:1) + phosphatidylcholine (1-18:1, 2-16:1) <-> cardiolipin (1-16:1, 2-18:1, 3-16:1, 4-16:1) + 1-acylglycerophosphocholine (18:1) in the mitochondrial membrane. MLCL (2-18:1, 3-16:1, 4-16:1):PC (1-18:1, 2-16:1) acyltransferase, mitochondrial membrane (EC 2.3.1.23), encoded by G0VH57_NAUCC.
- monolysocardiolipin (1-16:1, 2-18:1, 4-16:1) + phosphatidylcholine (1-16:1, 2-16:1) <-> cardiolipin (1-16:1, 2-18:1, 3-16:1, 4-16:1) + 1-acylglycerophosphocholine (16:1) in the mitochondrial membrane. MLCL (1-16:1, 2-18:1, 4-16:1):PC (1-16:1, 2-16:1) acyltransferase, mitochondrial membrane (EC 2.3.1.23), encoded by G0VH57_NAUCC.
- monolysocardiolipin (1-16:1, 2-18:1, 4-16:1) + phosphatidylcholine (1-18:0, 2-16:1) <-> cardiolipin (1-16:1, 2-18:1, 3-16:1, 4-16:1) + 1-acylglycerophosphocholine (18:0) in the mitochondrial membrane. MLCL (1-16:1, 2-18:1, 4-16:1):PC (1-18:0, 2-16:1) acyltransferase, mitochondrial membrane (EC 2.3.1.23), encoded by G0VH57_NAUCC.
- monolysocardiolipin (1-16:1, 2-18:1, 4-16:1) + phosphatidylcholine (1-18:1, 2-16:1) <-> cardiolipin (1-16:1, 2-18:1, 3-16:1, 4-16:1) + 1-acylglycerophosphocholine (18:1) in the mitochondrial membrane. MLCL (1-16:1, 2-18:1, 4-16:1):PC (1-18:1, 2-16:1) acyltransferase, mitochondrial membrane (EC 2.3.1.23), encoded by G0VH57_NAUCC.
- monolysocardiolipin (2-18:1, 3-16:0, 4-16:1) + phosphatidylcholine (1-18:1, 2-16:1) <-> cardiolipin (1-16:1, 2-18:1, 3-16:0, 4-16:1) + 1-acylglycerophosphocholine (18:1) in the mitochondrial membrane. MLCL (2-18:1, 3-16:0, 4-16:1):PC (1-18:1, 2-16:1) acyltransferase, mitochondrial membrane (EC 2.3.1.23), encoded by G0VH57_NAUCC.